AGORA2 Neisseria shayeganii 871: Glycolysis/gluconeogenesis
Organism: Neisseria shayeganii 871
19 reactions and 19 genes.
Reactions are grouped by the subsystem they have in other AGORA2 strains.

1. alcohol dehydrogenase (ethanol) (ALCD2x), EC 1.1.1.1, 1.1.1.71
   Ethanol + NAD+ <-> Acetaldehyde + H+ + NADH  (cytoplasm)
   Genes: HMPREF9371_RS06995

2. Aldehyde Dehydrogenase (Acetaldehyde, NAD) (ALDD2x), EC 1.2.1.3, 1.2.1.5
   Acetaldehyde + H2O + NAD+ -> Acetate + 2 H+ + NADH  (cytoplasm)
   Genes: HMPREF9371_RS07450 or HMPREF9371_RS01620

3. Acetyl Coenzyme A Synthetase (ACS), EC 6.2.1.1
   Acetate + ATP + CoA -> Acetyl-CoA + AMP + Diphosphate  (cytoplasm)
   Genes: HMPREF9371_RS09615

4. pyruvate dehydrogenase (dihydrolipoamide) reversible (PDHbr), EC 2.3.1.12
   S-Acetyldihydrolipoamide + CoA <-> Acetyl-CoA + dihydrolipoamide  (cytoplasm)
   Genes: HMPREF9371_RS02825

5. pyruvate dehydrogenase (dihydrolipoamide dehydrogenase) (PDHc), EC 1.8.1.4
   dihydrolipoamide + NAD+ -> H+ + lipoamide + NADH  (cytoplasm)
   Genes: HMPREF9371_RS04645 or HMPREF9371_RS00410 or HMPREF9371_RS02895

6. Enolase (ENO), EC 4.2.1.11
   D-Glycerate 2-phosphate <-> H2O + Phosphoenolpyruvate  (cytoplasm)
   Genes: HMPREF9371_RS08265

7. Fructose-Bisphosphate Aldolase (FBA), EC 4.1.2.13
   D-Fructose 1,6-bisphosphate <-> Dihydroxyacetone phosphate + Glyceraldehyde 3-phosphate  (cytoplasm)
   Genes: HMPREF9371_RS06800

8. Triose-Phosphate Isomerase (TPI), EC 5.3.1.1
   Dihydroxyacetone phosphate <-> Glyceraldehyde 3-phosphate  (cytoplasm)
   Genes: HMPREF9371_RS10200

9. Glyceraldehyde-3-Phosphate Dehydrogenase (GAPD), EC 1.2.1.12, 1.2.1.59
   Glyceraldehyde 3-phosphate + NAD+ + phosphate <-> 3-Phospho-D-glyceroyl phosphate + H+ + NADH  (cytoplasm)
   Genes: HMPREF9371_RS07305

10. Phosphoglycerate Kinase (PGK), EC 2.7.2.3
   3-Phospho-D-glycerate + ATP <-> 3-Phospho-D-glyceroyl phosphate + ADP  (cytoplasm)
   Genes: HMPREF9371_RS07845

11. Fructose-Bisphosphatase (FBP), EC 3.1.3.11
   D-Fructose 1,6-bisphosphate + H2O -> D-Fructose 6-phosphate + phosphate  (cytoplasm)
   Genes: HMPREF9371_RS00420

12. beta-D-Glucose 6-phosphate ketol-isomerase (G6PI3), EC 5.3.1.9
   beta-D-glucose 6-phosphate <-> D-Fructose 6-phosphate  (cytoplasm)
   Genes: HMPREF9371_RS10590

13. Glucose-6-Phosphate Isomerase (PGI), EC 5.3.1.9
   D-Glucose 6-phosphate <-> D-Fructose 6-phosphate  (cytoplasm)
   Genes: HMPREF9371_RS10590

14. L-Lactate Dehydrogenase (LDH_L), EC 1.1.1.27
   L-lactate + NAD+ <-> H+ + NADH + Pyruvate  (cytoplasm)
   Genes: HMPREF9371_RS06425

15. phosphoenolpyruvate synthase (PPS), EC 2.7.9.2
   ATP + H2O + Pyruvate -> AMP + 2 H+ + Phosphoenolpyruvate + phosphate  (cytoplasm)
   Genes: HMPREF9371_RS07825

16. Phosphoglycerate Mutase (PGM), EC 5.4.2.1, 5.4.2.11, 5.4.2.12
   D-Glycerate 2-phosphate <-> 3-Phospho-D-glycerate  (cytoplasm)
   Genes: HMPREF9371_RS04075

17. Phosphoglucomutase (PGMT), EC 5.4.2.2, 5.4.2.5, 5.4.2.8
   D-Glucose 1-phosphate <-> D-Glucose 6-phosphate  (cytoplasm)
   Genes: HMPREF9371_RS03210

18. alpha-D-Glucose 6-phosphate ketol-isomerase (G6PI), EC 5.3.1.9
   D-Glucose 6-phosphate <-> beta-D-glucose 6-phosphate  (cytoplasm)
   Genes: HMPREF9371_RS10590

19. D-Glyceraldehyde:NAD+ Oxidoreductase Ec:1.2.1.3 (r0392)
   D-Glyceraldehyde + H2O + NAD+ <-> D-glycerate + 2 H+ + NADH  (cytoplasm)
   Genes: HMPREF9371_RS07450 or HMPREF9371_RS01620

Genes: HMPREF9371_RS09615, HMPREF9371_RS06995, HMPREF9371_RS07450, HMPREF9371_RS01620, HMPREF9371_RS08265, HMPREF9371_RS06800, HMPREF9371_RS00420, HMPREF9371_RS10590, HMPREF9371_RS07305, HMPREF9371_RS06425, HMPREF9371_RS02825, HMPREF9371_RS04645, HMPREF9371_RS00410, HMPREF9371_RS02895, HMPREF9371_RS07845, HMPREF9371_RS04075, HMPREF9371_RS03210, HMPREF9371_RS07825, HMPREF9371_RS10200